Pathway: Polyketide sugar unit biosynthesis - Xanthomonas cerealis
KEGG pathway xcs00523
Organism: Xanthomonas cerealis (Prokaryotes > Bacteria > other Gammaproteobacteria > Xanthomonas)
The steps and any description are KEGG's general ones. This genome's genes are matched to them by orthology.
Only part of this genome's gene assignments is listed here.
Class: Metabolism > Metabolism of terpenoids and polyketides

dTDP-L-Rha biosynthesis, Glc-1P => dTDP-L-Rha (module M00793, complete in this genome):
Step 1: D-Glucose 1-phosphate => dTDP-glucose. dTTP + D-Glucose 1-phosphate <=> Diphosphate + dTDP-glucose (R02328, EC 2.7.7.24). Catalysed by glucose-1-phosphate thymidylyltransferase: rfbA (KHA79_16665).
Step 2: dTDP-glucose => dTDP-4-oxo-6-deoxy-D-glucose. dTDP-glucose <=> dTDP-4-oxo-6-deoxy-D-glucose + H2O (R06513, EC 4.2.1.46). Catalysed by dTDP-glucose 4,6-dehydratase: rfbB (KHA79_16670).
Step 3: dTDP-4-oxo-6-deoxy-D-glucose <=> dTDP-4-dehydro-beta-L-rhamnose (R06514, EC 5.1.3.13). Catalysed by dTDP-4-dehydrorhamnose 3,5-epimerase: rfbC (KHA79_16660).
Step 4: dTDP-4-dehydro-beta-L-rhamnose => dTDP-L-rhamnose. dTDP-L-rhamnose + NADP+ <=> dTDP-4-dehydro-beta-L-rhamnose + NADPH + H+ (R02777, EC 1.1.1.133). Catalysed by dTDP-4-dehydrorhamnose reductase: rfbD (KHA79_16655).

Modules complete in this genome:
dTDP-L-Rha biosynthesis, Glc-1P => dTDP-L-Rha (M00793)
